Organism: Acaryochloris marina MBIC11017. Proteins placed by automatic annotation (unreviewed entries).

Member: starch synthase (EC 2.4.1.21). Genes: glgA (AM1_1118, B0C2U1), glgA (AM1_2022, B0CFL8)
  [(1->4)-alpha-D-glucosyl](n) + ADP-alpha-D-glucose = [(1->4)-alpha-D-glucosyl](n+1) + ADP + H(+) [RHEA:18189]
Other members. Genes: glgB (AM1_0996, B0C0R4), glgC (AM1_2282, B0C1Z2), glgC (AM1_1929, B0CEI1)

Pathway: glycogen biosynthesis (glycan biosynthesis) in Acaryochloris marina MBIC11017.
